Organism: Selaginella moellendorffii
Source: MapMan bin assignment (PLAZA 5.0)

Genes assigned to this bin (3):
- SMO235G0045
- SMO347G0124
- SMO353G0008

MapMan bin: DNA damage response > DNA repair polymerase activities > DNA polymerase lambda (POLL)
Identifier: 14.2.4
Parent bin: DNA damage response > DNA repair polymerase activities
